Galactose metabolism in Micromonospora orduensis

Class: Carbohydrate metabolism. Proteins placed by automatic annotation (unreviewed entries).

Member: UDP-glucose--hexose-1-phosphate uridylyltransferase (EC 2.7.7.12). Genes: galT (FHG89_17660, A0A5C4QMU2)
  alpha-D-galactose 1-phosphate + UDP-alpha-D-glucose = alpha-D-glucose 1-phosphate + UDP-alpha-D-galactose [RHEA:13989]
Member: UDP-glucose 4-epimerase (EC 5.1.3.2). Genes: galE (FHG89_03810, A0A5C4QYW0)
  UDP-alpha-D-glucose = UDP-alpha-D-galactose [RHEA:22168]
